Organism: Xanthomonas populi. Proteins placed by automatic annotation (unreviewed entries).

Sub-pathway: CMP-3-deoxy-D-manno-octulosonate from 3-deoxy-D-manno-octulosonate and CTP
Step 1 of 1: 3-deoxy-manno-octulosonate cytidylyltransferase (EC 2.7.7.38). Genes: kdsB (XpopCFBP1817_05905, A0A2S7EV60)
  3-deoxy-alpha-D-manno-oct-2-ulosonate + CTP = CMP-3-deoxy-beta-D-manno-octulosonate + diphosphate [RHEA:23448]

Pathway: CMP-3-deoxy-D-manno-octulosonate biosynthesis (nucleotide-sugar biosynthesis) in Xanthomonas populi.
